D-alanine biosynthesis in Alteromonas portus

Class: Amino-acid biosynthesis. Proteins placed by automatic annotation (unreviewed entries).

Sub-pathway: D-alanine from L-alanine
Step 1 of 1: alanine racemase (EC 5.1.1.1). Genes: alr (E5672_17860, A0A4U0ZBG3)
  L-alanine = D-alanine [RHEA:20249]
